EMBL GEMs Leucothrix mucor DSM 2157: Glycine and Serine Metabolism
Organism: Leucothrix mucor DSM 2157
11 reactions and 14 genes.
The model file names no subsystems; reactions are grouped by the subsystem or pathway that their identifiers have in BiGG, VMH, KEGG or MetaCyc, so a group may be only a fragment of its pathway.

1. D-serine dehydrogenase (DSERDHr)
   NADP+ + D-Serine <=> 2-Aminomalonate semialdehyde + H+ + NADPH  (cytosol)
   Genes: WP_022952325.1

2. L-serine dehydrogenase (LSERDHr), EC 1.1.1.276
   NADP+ + L-Serine <=> 2-Aminomalonate semialdehyde + H+ + NADPH  (cytosol)
   Genes: WP_022952325.1

3. Glycerate kinase (GLYCK2), EC 2.7.1.31
   ATP + (R)-Glycerate => D-Glycerate 2-phosphate + ADP + H+  (cytosol)
   Genes: WP_022954270.1

4. Phosphoglycerate dehydrogenase (PGCD), EC 1.1.1.95
   3-Phospho-D-glycerate + NAD+ => 3-Phosphohydroxypyruvate + H+ + NADH  (cytosol)
   Genes: WP_022954066.1

5. Phosphoserine transaminase (PSERT), EC 2.6.1.52
   3-Phosphohydroxypyruvate + L-Glutamate => 2-Oxoglutarate + O-Phospho-L-serine  (cytosol)
   Genes: WP_022951562.1 or WP_022951743.1 or WP_022952723.1

6. Phosphoserine phosphatase (L-serine) (PSP_L), EC 3.1.3.3
   H2O + O-Phospho-L-serine => Phosphate + L-Serine  (cytosol)
   Genes: WP_022952471.1

7. Glycine hydroxymethyltransferase, reversible (GHMT2r), EC 2.1.2.1
   L-Serine + 5,6,7,8-Tetrahydrofolate <=> Glycine + H2O + 5,10-Methylenetetrahydrofolate  (cytosol)
   Genes: WP_026744573.1

8. Glycine C-acetyltransferase (GLYAT), EC 2.3.1.37
   Acetyl-CoA + Glycine <=> L-2-Amino-3-oxobutanoate + CoA  (cytosol)
   Genes: WP_022950574.1 or WP_022951568.1

9. L-serine deaminase (SERD_L), EC 4.3.1.19
   L-Serine => Ammonium + Pyruvate  (cytosol)
   Genes: WP_022952332.1 or WP_022952841.1

10. D-serine deaminase (SERD_D), EC 4.3.1.18
   D-Serine => Ammonium + Pyruvate  (cytosol)
   Genes: WP_022951433.1

11. L-threonine dehydrogenase (THRD), EC 1.1.1.103
   NAD+ + L-Threonine => L-2-Amino-3-oxobutanoate + H+ + NADH  (cytosol)
   Genes: WP_022951569.1

Genes: WP_022952325.1, WP_026744573.1, WP_022950574.1, WP_022951568.1, WP_022954270.1, WP_022954066.1, WP_022951562.1, WP_022951743.1, WP_022952723.1, WP_022952471.1, WP_022951433.1, WP_022952332.1, WP_022952841.1, WP_022951569.1